Myo-inositol biosynthesis in Fusarium mundagurra

Class: Polyol metabolism. Proteins placed by automatic annotation (unreviewed entries).

Sub-pathway: myo-inositol from D-glucose 6-phosphate
Step 1 of 2: inositol-3-phosphate synthase (EC 5.5.1.4). Genes: FMUND_5808 (A0A8H5YTX6)
  D-glucose 6-phosphate = 1D-myo-inositol 3-phosphate [RHEA:10716]
Step 2 of 2: inositol-phosphate phosphatase (EC 3.1.3.25). Genes: FMUND_11686 (A0A8H5Y736)
  a myo-inositol phosphate + H2O = myo-inositol + phosphate [RHEA:24056]
